# RNA processing > organelle machinery > pre-mRNA splicing > plastidial RNA splicing > group-II intron splicing > splicing factor (THA8)

Organism: Elaeis guineensis
Source: MapMan bin assignment (PLAZA 5.0)

Genes assigned to this bin (1):
- p5.00_sc00410_p0015

Identifier: 16.11.4.1.1.7
Parent bin: RNA processing > organelle machinery > pre-mRNA splicing > plastidial RNA splicing > group-II intron splicing
